# Cytoskeleton organisation > microfilament network

Organism: Aquilegia oxysepala
Source: MapMan bin assignment (PLAZA 5.0)

Cytoskeleton organisation > microfilament network > actin filament protein (4):
Aqoxy4G02914 Aqoxy2G02107 Aqoxy2G00057 Aqoxy5G02120

Cytoskeleton organisation > microfilament network > actin polymerisation (49):
Aqoxy1G00214, Aqoxy1G01424, Aqoxy1G01950, Aqoxy1G02062, Aqoxy1G02840, Aqoxy1G03816, Aqoxy242s001, Aqoxy2G00140, Aqoxy2G00386, Aqoxy2G00599, Aqoxy2G00703, Aqoxy2G02036, Aqoxy2G02422, Aqoxy2G02434, Aqoxy2G03637, Aqoxy2G03724, Aqoxy2G04167, Aqoxy3G01622, Aqoxy3G01650, Aqoxy3G02773, Aqoxy3G03145, Aqoxy3G03507, Aqoxy4G00343, Aqoxy4G00893, Aqoxy4G01110,
Aqoxy4G02131, Aqoxy4G02181, Aqoxy4G02606, Aqoxy4G02993, Aqoxy4G02994, Aqoxy5G00004, Aqoxy5G00244, Aqoxy5G00710, Aqoxy5G00736, Aqoxy5G01405, Aqoxy5G01434, Aqoxy5G03633, Aqoxy5G04248, Aqoxy6G00458, Aqoxy6G02055, Aqoxy6G02254, Aqoxy6G02295, Aqoxy6G02667, Aqoxy7G00028, Aqoxy7G00062, Aqoxy7G00223, Aqoxy7G01373, Aqoxy7G01594, Aqoxy7G02999

Cytoskeleton organisation > microfilament network > actin organisation (4):
Aqoxy2G00502, Aqoxy5G01649, Aqoxy6G00124, Aqoxy6G01092

Cytoskeleton organisation > microfilament network > myosin microfilament-based motor protein activities (20):
Aqoxy1G02207, Aqoxy1G02794, Aqoxy1G02906, Aqoxy2G00524, Aqoxy2G03332, Aqoxy2G03578, Aqoxy2G03590, Aqoxy2G03811, Aqoxy3G02577, Aqoxy3G03185, Aqoxy3G04087, Aqoxy3G04316, Aqoxy4G01409, Aqoxy4G02233, Aqoxy4G03312, Aqoxy5G00293, Aqoxy5G00304, Aqoxy7G01124, Aqoxy7G02458, Aqoxy7G04126

Cytoskeleton organisation > microfilament network > actin-membrane compartment interaction (5):
Aqoxy2G03128, Aqoxy2G03441, Aqoxy4G03282, Aqoxy5G00422, Aqoxy6G00864

Identifier: 20.2
Parent bin: Cytoskeleton organisation
Child terms with annotated genes: Cytoskeleton organisation > microfilament network > actin filament protein (4); Cytoskeleton organisation > microfilament network > actin polymerisation (49); Cytoskeleton organisation > microfilament network > actin organisation (4); Cytoskeleton organisation > microfilament network > myosin microfilament-based motor protein activities (20); Cytoskeleton organisation > microfilament network > actin-membrane compartment interaction (5)
